Organism: Callithrix jacchus

Receptors in cell-cell communication lists:
IL7R (Interleukin-7 receptor subunit alpha): listed by ConnectomeDB2025; inferred from the human pair; PMID 11418668

Ligand: ENSCJAG00000076522